Gut microbiome atlas model msp_0828: Purine metabolism
Organism: Massiliomicrobiota sp. An80 & An105 & An134 & An142 (metagenomic species pangenome msp_0828)
49 reactions.
The model file names no subsystems; reactions are grouped by the subsystem or pathway that their identifiers have in BiGG, VMH, KEGG or MetaCyc, so a group may be only a fragment of its pathway.

- H2O + ATP -> ADP + Phosphate + H+ in the cytosol. ATP phosphohydrolase (protein-secreting) (EC 3.6.1.3, 3.6.1.5, 3.6.1.8, 3.6.1.15, 3.6.3.1, 3.6.3.2, 3.6.3.3, 3.6.3.4, 3.6.3.5, 3.6.3.6, 3.6.3.7, 3.6.3.8, 3.6.3.9, 3.6.3.10, 3.6.3.11, 3.6.3.12, 3.6.3.14, 3.6.3.15, 3.6.3.16, 3.6.3.17, 3.6.3.18, 3.6.3.19, 3.6.3.20, 3.6.3.21, 3.6.3.22, 3.6.3.23, 3.6.3.24, 3.6.3.25, 3.6.3.26, 3.6.3.27, 3.6.3.28, 3.6.3.29, 3.6.3.30, 3.6.3.31, 3.6.3.32, 3.6.3.33, 3.6.3.34, 3.6.3.35, 3.6.3.36, 3.6.3.37, 3.6.3.38, 3.6.3.39, 3.6.3.40, 3.6.3.41, 3.6.3.42, 3.6.3.43, 3.6.3.44, 3.6.3.46, 3.6.3.47, 3.6.3.48, 3.6.3.49, 3.6.3.50, 3.6.3.51, 3.6.3.52, 3.6.3.53, 3.6.4.1, 3.6.4.2, 3.6.4.3, 3.6.4.4, 3.6.4.5, 3.6.4.6, 3.6.4.7, 3.6.4.8, 3.6.4.9, 3.6.4.10, 3.6.4.11, 3.6.1.-), no gene assigned.
- ATP + AMP <-> 2 ADP in the cytosol. ATP:AMP phosphotransferase (EC 2.7.4.3), no gene assigned.
- H2O + cAMP -> AMP in the cytosol. Adenosine 3',5'-phosphate 5'-nucleotidohydrolase (EC 3.1.4.17), no gene assigned.
- ATP + GDP <-> ADP + GTP in the cytosol. ATP:nucleoside-diphosphate phosphatransferase (EC 2.7.4.6), no gene assigned.
- ATP + NDP <-> ADP + NTP in the cytosol. ATP:nucleoside-diphosphate phosphatransferase (EC 2.7.4.6), no gene assigned.
- H2O + GTP -> PPi + GMP in the cytosol. Guanosine 5'-triphosphate pyrophosphohydrolase (EC 3.6.1.8, 3.6.1.19), no gene assigned.
- ATP + GMP <-> ADP + GDP in the cytosol. ATP:(d)GMP phosphotransferase (EC 2.7.4.8), no gene assigned.
- ATP + NH3 + XMP <-> PPi + AMP + H+ + GMP in the cytosol. Xanthosine-5'-phosphate:ammonia ligase (AMP-forming) (EC 6.3.4.1, 6.3.5.2), no gene assigned.
- ATP + GTP -> AMP + Guanosine 5'-triphosphate,3'-diphosphate in the cytosol. ATP:GTP 3'-pyrophosphotransferase (EC 2.7.6.5), no gene assigned.
- GDP + Phosphoenolpyruvate -> Pyruvate + GTP in the cytosol. GTP:pyruvate O2-phosphotransferase (EC 2.7.1.40), no gene assigned.
- ATP + IDP <-> ADP + ITP in the cytosol. ATP:nucleoside-diphosphate phosphatransferase (EC 2.7.4.6), no gene assigned.
- H2O + ITP -> PPi + IMP in the cytosol. Inosine 5'-triphosphate pyrophosphohydrolase (EC 3.6.1.8, 3.6.1.19), no gene assigned.
- H2O + IMP <-> FAICAR in the cytosol. IMP 1,2-hydrolase (decyclizing) (EC 3.5.4.10), no gene assigned.
- H2O + NAD + IMP <-> NADH + H+ + XMP in the cytosol. IMP:NAD+ oxidoreductase (EC 1.1.1.205), no gene assigned.
- H2O + ATP + L-Glutamine + XMP -> PPi + AMP + L-Glutamate + H+ + GMP in the cytosol. Xanthosine-5'-phosphate:L-glutamine amido-ligase (AMP-forming) (EC 6.3.5.2), no gene assigned.
- GTP + L-Aspartate + IMP <-> Phosphate + GDP + 2 H+ + Adenylosuccinate in the cytosol. IMP:L-aspartate ligase (GDP-forming) (EC 6.3.4.4), no gene assigned.
- Adenylosuccinate <-> AMP + Fumarate in the cytosol. N6-(1,2-Dicarboxyethyl)AMP AMP-lyase (EC 4.3.2.2), no gene assigned.
- SAICAR <-> Fumarate + AICAR in the cytosol. 1-(5'-Phosphoribosyl)-5-amino-4-(N-succinocarboxamide)-imidazole (EC 4.3.2.2), no gene assigned.
- 10-Formyltetrahydrofolate + AICAR -> Tetrahydrofolate + FAICAR in the cytosol. 10-Formyltetrahydrofolate:5'-phosphoribosyl-5-amino-4- (EC 2.1.2.3), no gene assigned.
- H2O + ADPribose -> AMP + ribose-5-phosphate in the cytosol. ADPribose ribophosphohydrolase (EC 3.6.1.13), no gene assigned.
- H2O + L-Glutamine + PRPP -> PPi + L-Glutamate + 5-Phosphoribosylamine in the cytosol. 5-Phosphoribosylamine:pyrophosphate phosphoribosyltransferase (EC 2.4.2.14), no gene assigned.
- ATP + Glycine + 5-Phosphoribosylamine -> ADP + Phosphate + H+ + GAR in the cytosol. 5-Phospho-D-ribosylamine:glycine ligase (ADP-forming) (EC 6.3.4.13), no gene assigned.
- 10-Formyltetrahydrofolate + GAR -> H+ + Tetrahydrofolate + N-Formyl-GAR in the cytosol. 10-Formyltetrahydrofolate:5'-phosphoribosylglycinamide (EC 2.1.2.2), no gene assigned.
- H2O + ATP + L-Glutamine + N-Formyl-GAR -> ADP + Phosphate + L-Glutamate + H+ + 5'-Phosphoribosylformylglycinamidine in the cytosol. 5'-Phosphoribosylformylglycinamide:L-glutamine amido-ligase (EC 6.3.5.3), no gene assigned.
- ATP + 5'-Phosphoribosylformylglycinamidine <-> ADP + Phosphate + H+ + AIR in the cytosol. 2-(Formamido)-N1-(5-phosphoribosyl)acetamidine cyclo-ligase (EC 6.3.3.1), no gene assigned.
- Phosphate + H+ + Adenosine <-> Adenine + Ribose 1-phosphate in the cytosol. Adenosine:orthophosphate ribosyltransferase (EC 2.4.2.1), no gene assigned.
- PRPP + Adenine -> PPi + AMP in the cytosol. AMP:pyrophosphate phosphoribosyltransferase (EC 2.4.2.7, 2.4.2.8), no gene assigned.
- H2O + H+ + Adenine -> NH3 + HYXN in the cytosol. Adenine aminohydrolase (EC 3.5.4.2), no gene assigned.
- PRPP + HYXN -> PPi + IMP in the cytosol. IMP:pyrophosphate phosphoribosyltransferase (EC 2.4.2.8), no gene assigned.
- Phosphate + H+ + Inosine <-> HYXN + Ribose 1-phosphate in the cytosol. inosine:orthophosphate ribosyltransferase (EC 2.4.2.1, 2.4.2.15), no gene assigned.
- Phosphate + H+ + Deoxyinosine <-> HYXN + deoxyribose-1-phosphate in the cytosol. Deoxyinosine:orthophosphate ribosyltransferase (EC 2.4.2.1, 2.4.2.4), no gene assigned.
- Phosphate + H+ + Deoxyguanosine <-> Guanine + deoxyribose-1-phosphate in the cytosol. Deoxyguanosine:orthophosphate ribosyltransferase (EC 2.4.2.1, 2.4.2.4), no gene assigned.
- PRPP + Guanine -> PPi + GMP in the cytosol. GMP:pyrophosphate phosphoribosyltransferase (EC 2.4.2.7, 2.4.2.8, 2.4.2.22), no gene assigned.
- Phosphate + H+ + Guanosine <-> Guanine + Ribose 1-phosphate in the cytosol. guanosine:orthophosphate ribosyltransferase (EC 2.4.2.1, 2.4.2.15), no gene assigned.
- Phosphate + H+ + Xanthosine <-> XAN + Ribose 1-phosphate in the cytosol. Xanthosine:orthophosphate ribosyltransferase (EC 2.4.2.1), no gene assigned.
- PRPP + XAN -> PPi + XMP in the cytosol. XMP:pyrophosphate phosphoribosyltransferase (EC 2.4.2.22, 2.4.2.8), no gene assigned.
- Phosphate + H+ + Deoxyadenosine <-> Adenine + deoxyribose-1-phosphate in the cytosol. Deoxyadenosine:orthophosphate ribosyltransferase (EC 2.4.2.1, 2.4.2.4), no gene assigned.
- H+ + Deoxyguanosine + Triphosphate -> H2O + dGTP in the cytosol. dGTP triphosphohydrolase (EC 3.1.5.1), no gene assigned.
- H2O + dGTP -> PPi + dGMP in the cytosol. 2'-Deoxyguanosine 5'-triphosphate pyrophosphohydrolase (EC 3.6.1.19), no gene assigned.
- ATP + dGMP <-> ADP + dGDP in the cytosol. ATP:(d)GMP phosphotransferase (EC 2.7.4.12, 2.7.4.8), no gene assigned.
- ATP + dGDP <-> ADP + dGTP in the cytosol. ATP:nucleoside-diphosphate phosphatransferase (EC 2.7.4.6), no gene assigned.
- Phosphoenolpyruvate + dGDP -> Pyruvate + dGTP in the cytosol. dATP:pyruvate O2-phosphotransferase (EC 2.7.1.40), no gene assigned.
- H2O + XTP -> PPi + XMP in the cytosol. XTP pyrophosphohydrolase (EC 3.6.1.19), no gene assigned.
- ATP + dIDP <-> ADP + dITP in the cytosol. ATP:nucleoside-diphosphate phosphatransferase (EC 2.7.4.6), no gene assigned.
- H2O + dITP -> PPi + dIMP in the cytosol. 2'-Deoxyinosine-5'-triphosphate pyrophosphohydrolase (EC 3.6.1.19), no gene assigned.
- PRPP + 5-Amino-4-imidazolecarboxyamide -> PPi + AICAR in the cytosol. 1-(5'-Phosphoribosyl)-5-amino-4-imidazolecarboxamide:pyrophosphate (EC 2.4.2.7), no gene assigned.
- ATP + L-Aspartate + 5'-Phosphoribosyl-4-carboxy-5-aminoimidazole -> ADP + Phosphate + 2 H+ + SAICAR in the cytosol. 1-(5-Phosphoribosyl)-5-amino-4-carboxyimidazole:L-aspartate ligase (EC 6.3.2.6), no gene assigned.
- GDP + trdrd -> H2O + dGDP + trdox in the cytosol. Ribonucleotide reductase: GDP (EC 1.17.4.1), no gene assigned.
- GTP + trdrd -> H2O + dGTP + trdox in the cytosol. Ribonucleotide reductase: GTP (EC 1.17.4.2), no gene assigned.